One subsystem of EMBL GEMs Aliiroseovarius crassostreae CV919 312, a genome-scale metabolic model of Aliiroseovarius crassostreae CV919 312: 14 reactions and 12 genes.
The model file names no subsystems; reactions are grouped by the subsystem or pathway that their identifiers have in BiGG, VMH, KEGG or MetaCyc, so a group may be only a fragment of its pathway.

1. Adenosylhomocysteinase, EC 3.3.1.1
   S-Adenosyl-L-homocysteine + H2O ⇌ Adenosine + L-Homocysteine  (cytosol)
   Genes: ahcY [WP_055191241_1]

2. Cystathionine beta synthase, EC 4.2.1.22
   L-Homocysteine + L-Serine → L-Cystathionine + H2O  (cytosol)
   Genes: WP_055192856.1

3. Cystathionine b-lyase, EC 4.4.1.8
   L-Cystathionine + H2O → L-Homocysteine + Ammonium + Pyruvate  (cytosol)
   Genes: WP_055187769.1 or WP_055192516.1

4. Methionine synthase, EC 2.1.1.13
   5-Methyltetrahydrofolate + L-Homocysteine → H+ + L-Methionine + 5,6,7,8-Tetrahydrofolate  (cytosol)
   Genes: WP_055191844.1

5. Methionine adenosyltransferase, EC 2.5.1.6
   ATP + H2O + L-Methionine → S-Adenosyl-L-methionine + Phosphate + Diphosphate  (cytosol)
   Genes: WP_055187147.1 or WP_055190212.1

6. Methionine oxidation (spontaneous)
   Hydrogen peroxide + L-Methionine → H2O + L-Methionine Sulfoxide  (cytosol)
   Genes: none (spontaneous)

7. L-methionine-S-oxide reductase, EC 1.8.4.14
   L-Methionine Sulfoxide + Reduced thioredoxin → H2O + L-Methionine + Oxidized thioredoxin  (cytosol)
   Genes: (WP_055188100.1 and WP_055188386.1) or (WP_055188100.1 and WP_055191225.1)

8. Methionine oxidation 2 (spontaneous)
   Hydrogen peroxide + L-Methionine → H2O + L-methionine-R-sulfoxide  (cytosol)
   Genes: none (spontaneous)

9. L-methionine-R-sulfoxide reductase, EC 1.8.4.14
   L-methionine-R-sulfoxide + Reduced thioredoxin → H2O + L-Methionine + Oxidized thioredoxin  (cytosol)
   Genes: WP_055189166.1 or (WP_055188386.1 and WP_055189166.1) or (WP_055189166.1 and WP_055191225.1)

10. Homoserine O trans acetylase, EC 2.3.1.31
   Acetyl-CoA + L-Homoserine ⇌ CoA + O Acetyl L homoserine  (cytosol)
   Genes: WP_055192145.1 or WP_055192516.1

11. O acetylhomoserine  thiol  lyase, EC 2.5.1.49
   Hydrogen sulfide + O Acetyl L homoserine → Acetate + H+ + L-Homocysteine  (cytosol)
   Genes: WP_055192516.1

12. Homoserine O-succinyltransferase, EC 2.3.1.46
   L-Homoserine + Succinyl-CoA → CoA + O-Succinyl-L-homoserine  (cytosol)
   Genes: WP_055192145.1

13. O-succinylhomoserine lyase (L-cysteine), EC 2.5.1.48
   L-Cysteine + O-Succinyl-L-homoserine → L-Cystathionine + H+ + Succinate  (cytosol)
   Genes: WP_055192516.1

14. O-succinylhomoserine lyase (H2S), EC 2.5.1.48
   Hydrogen sulfide + O-Succinyl-L-homoserine → H+ + L-Homocysteine + Succinate  (cytosol)
   Genes: WP_055192516.1

Subsystem: Methionine Metabolism